Organism: Thermodesulfatator indicus DSM 15286. Proteins placed by automatic annotation (unreviewed entries).

Other members. Genes: lspA (Thein_1382, F8A983)

Pathway: lipoprotein biosynthesis (signal peptide cleavage) (protein modification) in Thermodesulfatator indicus DSM 15286.
